# Amino acid metabolism > biosynthesis > glutamate family > glutamate-derived amino acids

Organism: Chlamydomonas reinhardtii
Source: MapMan bin assignment (PLAZA 5.0)

Amino acid metabolism > biosynthesis > glutamate family > glutamate-derived amino acids > ornithine (6):
CHLRE_02g105500v5, CHLRE_01g015000v5, CHLRE_02g144800v5, CHLRE_03g146187v5, CHLRE_06g278163v5, CHLRE_16g694850v5

Amino acid metabolism > biosynthesis > glutamate family > glutamate-derived amino acids > arginine (5):
CHLRE_01g021251v5, CHLRE_06g308500v5, CHLRE_08g358580v5, CHLRE_09g416050v5, CHLRE_12g489700v5

Amino acid metabolism > biosynthesis > glutamate family > glutamate-derived amino acids > proline (6):
- CHLRE_03g146527v5 (uncharacterized protein)
- CHLRE_03g154550v5 (uncharacterized protein)
- CHLRE_11g474800v5 (uncharacterized protein)
- CHLRE_16g669550v5 (uncharacterized protein)
- CHLRE_17g705700v5 (uncharacterized protein)
- CHLRE_17g705850v5 (uncharacterized protein)

Identifier: 4.1.1.1
Parent bin: Amino acid metabolism > biosynthesis > glutamate family
Child terms with annotated genes: Amino acid metabolism > biosynthesis > glutamate family > glutamate-derived amino acids > ornithine (6); Amino acid metabolism > biosynthesis > glutamate family > glutamate-derived amino acids > arginine (5); Amino acid metabolism > biosynthesis > glutamate family > glutamate-derived amino acids > proline (6)
